Lactobacillus kefiri strain Olga (Tjmoutinho/Lactobacillus), a genome-scale metabolic model of Lentilactobacillus kefiri: subsystems with one or two reactions
The model file names no subsystems; reactions are grouped by the subsystem or pathway that their identifiers have in BiGG, VMH, KEGG or MetaCyc, so a group may be only a fragment of its pathway.

Benzoate degradation
1. (S)-3-Hydroxybutanoyl-CoA:NADP+ oxidoreductase, EC 1.1.1.157
   NADP + (S)-3-Hydroxybutyryl-CoA ⇌ NADPH + H+ + Acetoacetyl-CoA  (cytosol)
   Genes: (33962_._4_._peg_._2330 or 33962_._4_._peg_._468) or (33962_._4_._peg_._2330 or 33962_._4_._peg_._468)
2. 4-Carboxymuconolactone carboxy-lyase, EC 4.1.1.44
   H+ + 4-Carboxymuconolactone → CO2 + 3-oxoadipate-enol-lactone  (cytosol)
   Genes: 33962_._4_._peg_._886

Limonene and pinene degradation
1. trans-2-Methyl-5-isopropylhexa-2,5-dienal dehydrogenase, EC 1.2.1.-
   H2O + NAD + trans-2-Methyl-5-isopropylhexa-2,5-dienal ⇌ NADH + 2 H+ + trans-2-Methyl-5-isopropylhexa-2,5-dienoic acid  (cytosol)
   Genes: 33962_._4_._peg_._1883
2. cis-2-Methyl-5-isopropylhexa-2,5-dienal dehydrogenase, EC 1.2.1.-
   H2O + NAD + cis-2-Methyl-5-isopropylhexa-2,5-dienal ⇌ NADH + 2 H+ + cis-2-Methyl-5-isopropylhexa-2,5-dienoic acid  (cytosol)
   Genes: 33962_._4_._peg_._1883

S-adenosyl-L-methionine cycle I
1. S-ribosylhomocysteine lyase, EC 4.4.1.21
   S-Ribosylhomocysteine → Homocysteine + 4-5-dihydroxy-2-3-pentanedione  (cytosol)
   Genes: 33962_._4_._peg_._2256

homospermidine biosynthesis
1. Spermidine:putrescine 4-aminobutyltransferase (propane-1,3-diamine-forming), EC 2.5.1.44, 2.5.1.45
   Putrescine + Spermidine ⇌ 1,3-Propanediamine + Homospermidine  (cytosol)
   Genes: 33962_._4_._peg_._1619

(aminomethyl)phosphonate degradation
1. diphosphate phosphohydrolase, EC 3.6.1.1
   H2O + PPi → 2 Phosphate + H+  (cytosol)
   Genes: 33962_._4_._peg_._1317

Tropane, piperidine and pyridine alkaloid biosynthesis
1. Putrescine:putrescine 4-aminobutyltransferase (ammonia-forming), EC 2.5.1.44
   2 Putrescine ⇌ NH3 + Homospermidine  (cytosol)
   Genes: 33962_._4_._peg_._1619

beta-Alanine metabolism
1. N-Acetyl-beta-alanine amidohydrolase, EC 3.5.1.21
   H2O + N-Acetyl-beta-alanine ⇌ Acetate + beta-Alanine  (cytosol)
   Genes: 33962_._4_._peg_._18
2. beta-alanyl-CoA ammonia-lyase (acryloyl-CoA-forming), EC 4.3.1.6
   beta-Alanyl-CoA ⇌ NH3 + Acrylyl-CoA  (cytosol)
   Genes: 33962_._4_._peg_._1604

Phosphonate and phosphinate metabolism
1. CTP:ethanolamine-phosphate cytidylyltransferase, EC 2.7.7.14
   CTP + Ciliatine ⇌ PPi + H+ + CMPciliatine  (cytosol)
   Genes: 33962_._4_._peg_._658

Ascorbate and aldarate metabolism
1. galactarate hydro-lyase (5-dehydro-4-deoxy-D-glucarate-forming), EC 4.2.1.42
   D-Mucic acid → H2O + 5-Dehydro-4-deoxy-D-glucarate  (cytosol)
   Genes: 33962_._4_._peg_._2276
2. rxn07493, EC 2.7.7.-, 2.7.7.69
   Phosphate + H+ + GDP-L-galactose ⇌ GDP + L-Galactose 1-phosphate  (cytosol)
   Genes: 33962_._4_._peg_._2061

Taurine and hypotaurine metabolism
1. ATP:acetate phosphotransferase, EC 2.7.2.1, 2.7.2.15
   ATP + Acetate ⇌ ADP + Acetylphosphate  (cytosol)
   Genes: 33962_._4_._peg_._1112 or 33962_._4_._peg_._2562
2. acetyl-CoA:phosphate acetyltransferase, EC 2.3.1.8
   Phosphate + Acetyl-CoA ⇌ CoA + Acetylphosphate  (cytosol)
   Genes: 33962_._4_._peg_._402

Inositol phosphate metabolism
1. 1D-myo-Inositol 1-phosphate phosphohydrolase, EC 3.1.3.25
   H2O + Inositol 1-phosphate → Phosphate + L-Inositol  (cytosol)
   Genes: 33962_._4_._peg_._1583
2. 1D-myo-Inositol 4-phosphate phosphohydrolase, EC 3.1.3.25
   H2O + Inositol 4-phosphate → Phosphate + L-Inositol  (cytosol)
   Genes: 33962_._4_._peg_._1583

pyruvate fermentation to opines
1. N-(D-1-carboxyethyl)-beta-alanine:NAD+ oxidoreductase (beta-alanine-forming), EC 1.5.1.26
   H2O + NAD + beta-Alanopine ⇌ NADH + Pyruvate + H+ + beta-Alanine  (cytosol)
   Genes: 33962_._4_._peg_._2064

L-proline biosynthesis II (from arginine)
1. L-Citrulline N5-carbamoyldihydrolase, EC 3.5.1.20
   H2O + 2 H+ + Citrulline ⇌ CO2 + NH3 + Ornithine  (cytosol)
   Genes: 33962_._4_._peg_._1953 or 33962_._4_._peg_._811

poly(ribitol phosphate) wall teichoic acid biosynthesis I (B. subtilis)
1. UDP-N-acetyl-D-mannosamine:N-acetyl-beta-D-glucosaminyldiphosphoundecaprenol beta-1,4-N-acetylmannosaminyltransferase, EC 2.4.1.187
   UDP-N-acetyl-D-mannosamine + Undecaprenyl diphospho N-acetyl-glucosamine ⇌ UDP + N-Acetyl-beta-D-mannosaminyl-1,4-N-acetyl-D- glucosaminyldiphosphoundecaprenol  (cytosol)
   Genes: 33962_._4_._peg_._22

Steroid biosynthesis
1. rxn07312, EC 2.1.1.41
   S-Adenosyl-L-methionine + Cycloartenol ⇌ S-Adenosyl-homocysteine + H+ + 24-Methylenecycloartanol  (cytosol)
   Genes: 33962_._4_._peg_._2063 or 33962_._4_._peg_._897
2. S-Adenosyl-L-methionine:zymosterol C-methyltransferase, EC 2.1.1.41
   S-Adenosyl-L-methionine + Zymosterol ⇌ S-Adenosyl-homocysteine + H+ + Fecosterol  (cytosol)
   Genes: 33962_._4_._peg_._2063 or 33962_._4_._peg_._897

fructan biosynthesis
1. sucrose:sucrose 1'-beta-D-fructosyltransferase, EC 2.4.1.99
   2 Sucrose ⇌ D-Glucose + 1F-beta-D-Fructosylsucrose  (cytosol)
   Genes: 33962_._4_._peg_._1491 or 33962_._4_._peg_._23

glycerol degradation I
1. glycerol transport in/out via diffusion reversible
   Glycerol [cytosol] ⇌ Glycerol [extracellular]
   Genes: 33962_._4_._peg_._1621

citrate lyase activation
1. ATP:3'-dephospho-CoA 5-triphosphoribosyltransferase, EC 2.4.2.52, 2.7.8.25
   ATP + Dephospho-CoA ⇌ Adenine + 2'-(5''-triphosphoribosyl)-3'-dephospho-CoA  (cytosol)
   Genes: 33962_._4_._peg_._970

Clavulanic acid biosynthesis
1. rxn03762, EC 2.5.1.66
   L-Arginine + Glyceraldehyde3-phosphate ⇌ Phosphate + H+ + L-N2-(2-Carboxyethyl)arginine  (cytosol)
   Genes: 33962_._4_._peg_._136 or 33962_._4_._peg_._960

Aminobenzoate degradation
1. Acylamide aminohydrolase, EC 3.5.1.4
   H2O + Benzamide → NH3 + Benzoate  (cytosol)
   Genes: 33962_._4_._peg_._337

acetyl-CoA fermentation to butanoate II
1. (S)-3-Hydroxybutanoyl-CoA:NADP+ oxidoreductase, EC 1.1.1.157, 1.1.1.36
   NADP + 3-Hydroxybutanoyl-CoA ⇌ NADPH + 2 H+ + Acetoacetyl-CoA  (cytosol)
   Genes: 33962_._4_._peg_._2330 or 33962_._4_._peg_._468

Synthesis and degradation of ketone bodies
1. acetyl-CoA:acetoacetyl-CoA C-acetyltransferase (thioester-hydrolysing, carboxymethyl-forming), EC 2.3.3.10, 4.1.3.5
   H2O + Acetyl-CoA + Acetoacetyl-CoA → CoA + H+ + HMG-CoA  (cytosol)
   Genes: 33962_._4_._peg_._2571

Arachidonic acid metabolism
1. Glutathione: 15-HPETE oxidoreductase, EC 1.11.1.9
   2 GSH + 15(S)-HPETE ⇌ H2O + Oxidized glutathione + 15(S)-HETE  (cytosol)
   Genes: 33962_._4_._peg_._1686
2. Glutathione: 5-HPETE oxidoreductase, EC 1.11.1.9
   2 GSH + 5(S)-HPETE ⇌ H2O + Oxidized glutathione + 5-HETE  (cytosol)
   Genes: 33962_._4_._peg_._1686

Ether lipid metabolism
1. rxn07261, EC 2.7.8.1
   CMP + 2 H+ + Plasmenylethanolamine ⇌ CDPethanolamine + 1-Alkenyl-2-acylglycerol  (cytosol)
   Genes: 33962_._4_._peg_._1531
2. CDPethanolamine:1-alkyl-2-acylglycerol ethanolaminephosphotransferase, EC 2.7.8.1
   CDPethanolamine + 1-Alkyl-2-acylglycerol ⇌ CMP + 2 H+ + 1-Alkyl-2-acylglycerophosphoethanolamine  (cytosol)
   Genes: 33962_._4_._peg_._1531

Lipoic acid metabolism
1. ATP:lipoate adenylyltransferase, EC 2.7.7.63
   ATP + Lipoate ⇌ PPi + Lipoyl-AMP  (cytosol)
   Genes: 33962_._4_._peg_._1077 or 33962_._4_._peg_._1338 or 33962_._4_._peg_._1370 or 33962_._4_._peg_._294

Polycyclic aromatic hydrocarbon degradation
1. rxn03921, EC 1.2.1.-
   H2O + NAD + 1-Hydroxy-2-naphthaldehyde ⇌ NADH + 2 H+ + 1-Hydroxy-2-naphthoate  (cytosol)
   Genes: 33962_._4_._peg_._1883
2. 2-formylbenzoate:NAD+ oxidoreductase, EC 1.2.1.78
   H2O + NAD + o-Formylbenzoic acid ⇌ NADH + 2 H+ + Phthalate  (cytosol)
   Genes: 33962_._4_._peg_._1883

Chloroalkane and chloroalkene degradation
1. trans-3-Chloro-2-propene-1-ol:NAD+ oxidoreductase, EC 1.1.1.1
   NAD + trans-3-Chloro-2-propene-1-ol ⇌ NADH + H+ + 3-Chloroallyl aldehyde  (cytosol)
   Genes: 33962_._4_._peg_._2019 or 33962_._4_._peg_._276 or 33962_._4_._peg_._501 or 33962_._4_._peg_._651 or 33962_._4_._peg_._900
2. cis-3-Chloro-2-propene-1-ol:NAD+ oxidoreductase, EC 1.1.1.1
   NAD + cis-3-Chloro-2-propene-1-ol ⇌ NADH + H+ + cis-3-Chloroallyl aldehyde  (cytosol)
   Genes: 33962_._4_._peg_._2019 or 33962_._4_._peg_._276 or 33962_._4_._peg_._501 or 33962_._4_._peg_._651 or 33962_._4_._peg_._900

Flavone and flavonol biosynthesis
1. S-Adenosyl-L-methionine:5,7,4'-trihydroxyflavone 4'-O-methyltransferase, EC 2.1.1.75
   S-Adenosyl-L-methionine + Apigenin ⇌ S-Adenosyl-homocysteine + H+ + Acacetin  (cytosol)
   Genes: 33962_._4_._peg_._889

Carbon fixation in photosynthetic organisms
1. Sedoheptulose 1,7-bisphosphate 1-phosphohydrolase, EC 3.1.3.11, 3.1.3.37
   H2O + Sedoheptulose 1,7-bisphosphate → Phosphate + Sedoheptulose7-phosphate  (cytosol)
   Genes: 33962_._4_._peg_._1550
2. D-fructose-6-phosphate D-erythrose-4-phosphate-lyase (adding phosphate; acetyl-phosphate-forming), EC 4.1.2.22
   Phosphate + D-fructose-6-phosphate → H2O + Acetylphosphate + D-Erythrose4-phosphate  (cytosol)
   Genes: 33962_._4_._peg_._1885 or 33962_._4_._peg_._289

rubber biosynthesis
1. Farnesyl diphosphate:Isopentenyl diphosphate farnesyl cistransferase, EC 2.5.1.-
   Isopentenyldiphosphate + Farnesyldiphosphate → PPi + H+ + trans,trans,cis-Geranylgeranyl diphosphate  (cytosol)
   Genes: 33962_._4_._peg_._2585

Nitrogen metabolism
1. nitrite:NADP+ oxidoreductase, EC 1.7.1.2, 1.7.1.3
   H2O + NADP + Nitrite ⇌ NADPH + H+ + Nitrate  (cytosol)
   Genes: 33962_._4_._peg_._829

sophoraflavanone G biosynthesis
1. dimethylallyl-diphosphate:leachianone-G 2''-dimethylallyltransferase, EC 2.5.1.71
   DMAPP + Leachianone G ⇌ PPi + H+ + Sophoraflavanone G  (cytosol)
   Genes: 33962_._4_._peg_._626

formaldehyde oxidation II (glutathione-dependent)
1. S-(hydroxymethyl)glutathione:NADP+ oxidoreductase, EC 1.1.1.284
   NADP + S-(Hydroxymethyl)glutathione ⇌ NADPH + H+ + S-Formylglutathione  (cytosol)
   Genes: 33962_._4_._peg_._4

heterolactic fermentation
1. rxn11040, EC 1.1.1.343, 1.1.1.44
   NAD + 6-Phospho-D-gluconate ⇌ NADH + CO2 + D-Ribulose5-phosphate  (cytosol)
   Genes: 33962_._4_._peg_._1133 or 33962_._4_._peg_._262

ATP biosynthesis
1. F(1)-ATPase, EC 3.6.3.14, 7.1.2.2
   ADP [cytosol] + Phosphate [cytosol] + 4 H+ [extracellular] ⇌ H2O [cytosol] + ATP [cytosol] + 3 H+ [cytosol]
   Genes: 33962_._4_._peg_._962 and 33962_._4_._peg_._963 and 33962_._4_._peg_._964 and 33962_._4_._peg_._965

D-Alanine metabolism
1. alanine racemase, EC 5.1.1.1
   L-Alanine ⇌ D-Alanine  (cytosol)
   Genes: 33962_._4_._peg_._146 or 33962_._4_._peg_._691
2. D-AlanineD-Alanine ligase (ADP-forming), EC 6.3.2.4
   ATP + 2 D-Alanine → ADP + Phosphate + H+ + Ala-Ala  (cytosol)

Citrate cycle (TCA cycle)
1. (S)-malate hydro-lyase (fumarate-forming), EC 4.2.1.2
   L-Malate ⇌ H2O + Fumarate  (cytosol)
   Genes: 33962_._4_._peg_._453

Lipopolysaccharide biosynthesis
1. CTP:3-deoxy-D-manno-octulosonate cytidylyltransferase, EC 2.7.7.38
   CTP + KDO → PPi + H+ + CMP-KDO  (cytosol)
   Genes: 33962_._4_._peg_._2586

superpathway of methylglyoxal degradation
1. D-lactate dehydrogenase, EC 1.1.-.-, 1.1.2.4, 1.1.5.-
   D-Lactate + Ubiquinone-8 → Pyruvate + Ubiquinol-8  (cytosol)
   Genes: 33962_._4_._peg_._1376 or 33962_._4_._peg_._2578 or 33962_._4_._peg_._61

dibenzothiophene desulfurization
1. 2'-hydroxybiphenyl-2-sulfinate sulfohydrolase, EC 3.13.1.3
   H2O + 2'-Hydroxybiphenyl-2-sulfinate ⇌ Sulfite + 2-Biphenylol  (cytosol)
   Genes: 33962_._4_._peg_._222

Toluene degradation
1. (3S)-3-Hydroxyacyl-CoA:NAD+ oxidoreductase, EC 1.1.1.35
   NAD + (Hydroxymethylphenyl)succinyl-CoA ⇌ NADH + H+ + Benzoylsuccinyl-CoA  (cytosol)
   Genes: 33962_._4_._peg_._2330 or 33962_._4_._peg_._468

Carotenoid biosynthesis
1. violaxanthin-neoxanthin isomerase (epoxide-opening), EC 5.3.99.9
   Violaxanthin ⇌ Neoxanthin  (cytosol)
   Genes: 33962_._4_._peg_._1349 or 33962_._4_._peg_._2390 or 33962_._4_._peg_._37
2. violaxanthin-neoxanthin isomerase (epoxide-opening), EC 5.3.99.9
   9'-cis-Neoxanthin ⇌ 9-cis-Violaxanthin  (cytosol)
   Genes: 33962_._4_._peg_._1349 or 33962_._4_._peg_._2390 or 33962_._4_._peg_._37

Cyanoamino acid metabolism
1. (Z)-phenylacetaldehyde-oxime hydro-lyase, EC 4.99.1.7
   (Z)-Phenylacetaldehyde oxime ⇌ H2O + Benzyl cyanide  (cytosol)
   Genes: 33962_._4_._peg_._146

Metabolism of xenobiotics by cytochrome P450
1. Trichloroethanol:NAD+ oxidoreductase, EC 1.1.1.1
   NADH + H+ + Chloral hydrate ⇌ H2O + NAD + Trichloroethanol  (cytosol)
   Genes: 33962_._4_._peg_._2019 or 33962_._4_._peg_._276 or 33962_._4_._peg_._501 or 33962_._4_._peg_._651 or 33962_._4_._peg_._900

Glycosphingolipid biosynthesis - ganglio series
1. CMP-N-acetylneuraminate:alpha-N-acetylneuraminyl-2,3-beta-D-galactoside alpha-2,8-N-acetylneuraminyltransferase, EC 2.4.99.8
   CMP-N-acetylneuraminate + GM3 ⇌ CMP + H+ + GD3  (cytosol)
   Genes: 33962_._4_._peg_._609

Zeatin biosynthesis
1. 2-Isopentenyl-diphosphate:ATP delta2-isopentenyltransferase, EC 2.5.1.-, 2.5.1.112
   ATP + DMAPP ⇌ PPi + H+ + Isopentenyl-ATP  (cytosol)
   Genes: 33962_._4_._peg_._2109
2. 2-Isopentenyl-diphosphate:ADP delta2-isopentenyltransferase, EC 2.5.1.-, 2.5.1.112
   ADP + DMAPP ⇌ PPi + H+ + Isopentenyl-ADP  (cytosol)
   Genes: 33962_._4_._peg_._2109

L-lysine biosynthesis V
1. rxn04658, EC 1.2.1.-
   NADPH + H+ + N2-Acetyl-L-aminoadipyl-delta-phosphate → NADP + Phosphate + N2-Acetyl-L-aminoadipate semialdehyde  (cytosol)
   Genes: 33962_._4_._peg_._1883

Sesquiterpenoid and triterpenoid biosynthesis
1. (2E,6E)-farnesyl-diphosphate lyase [(3E,6E)-alpha-farnesene-forming], EC 4.2.3.46
   Farnesyldiphosphate ⇌ PPi + H+ + alpha-Farnesene  (cytosol)
   Genes: 33962_._4_._peg_._2144

Drug metabolism - other enzymes
1. 5-fluorouridine monophosphate:diphosphate phospho-alpha-D-ribosyl-transferase, EC 2.4.2.10
   PRPP + 5-FU ⇌ PPi + 5-Fluorouridine monophosphate  (cytosol)
   Genes: 33962_._4_._peg_._2217
2. 5'-deoxy-5-fluorocytidine aminohydrolase, EC 3.5.4.5
   H2O + H+ + 5'-Deoxy-5-fluorocytidine ⇌ NH3 + Doxifluridine  (cytosol)
   Genes: 33962_._4_._peg_._612

Styrene degradation
1. AMID5, EC 3.5.1.4
   H2O + Acrylamide → NH3 + Acrylate  (cytosol)
   Genes: 33962_._4_._peg_._337

C5-Branched dibasic acid metabolism
1. methyloxaloacetate carboxy-lyase (2-oxobutanoate-forming), EC 4.1.1.3
   CO2 + 2-Oxobutyrate ⇌ H+ + Methyloxaloacetate  (cytosol)
   Genes: 33962_._4_._peg_._2081

Tyrosine metabolism
1. 4-Hydroxyphenylpyruvate:oxygen oxidoreductase (decarboxylating), EC 1.2.3.13
   O2 + 2 p-hydroxyphenylpyruvate ⇌ 2 CO2 + 2 4-Hydroxyphenylacetate  (cytosol)
   Genes: 33962_._4_._peg_._1004 or 33962_._4_._peg_._1005 or 33962_._4_._peg_._1955
2. 3,4-Dihydroxyphenylethyleneglycol:NAD+ oxidoreductase, EC 1.1.1.1
   NAD + 3,4-Dihydroxyphenylethyleneglycol ⇌ NADH + H+ + 3,4-Dihydroxymandelaldehyde  (cytosol)
   Genes: 33962_._4_._peg_._2019 or 33962_._4_._peg_._276 or 33962_._4_._peg_._501 or 33962_._4_._peg_._651 or 33962_._4_._peg_._900

sedoheptulose bisphosphate bypass
1. ATP:Sedoheptulose 7-phosphate 1-phosphotransferase, EC 2.7.1.11
   ATP + Sedoheptulose7-phosphate ⇌ ADP + H+ + Sedoheptulose 1,7-bisphosphate  (cytosol)
   Genes: 33962_._4_._peg_._1158 or 33962_._4_._peg_._790

pentose phosphate pathway (oxidative branch) I
1. D-glucose-6-phosphate:NADP+ 1-oxidoreductase, EC 1.1.1.363, 1.1.1.49
   NADP + D-glucose-6-phosphate ⇌ NADPH + H+ + 6-phospho-D-glucono-1-5-lactone  (cytosol)
   Genes: 33962_._4_._peg_._264

superpathway of pentose and pentitol degradation
1. D-Arabinonate hydro-lyase, EC 4.2.1.5
   D-Arabinonate ⇌ H2O + 2-Dehydro-3-deoxy-D-xylonate  (cytosol)
   Genes: 33962_._4_._peg_._2463

enterobacterial common antigen biosynthesis
1. UDP-N-acetyl-D-glucosamine:undecaprenyl-phosphate N-acetyl-D-glucosamine phosphotransferase, EC 2.7.8.33
   UDP-N-acetylglucosamine + Undecaprenylphosphate → UMP + Undecaprenyl diphospho N-acetyl-glucosamine  (cytosol)

glycine betaine biosynthesis IV (from glycine)
1. S-adenosyl-L-methionine:N,N-dimethylglycine N-methyltransferase, EC 2.1.1.-, 2.1.1.157, 2.1.1.161
   S-Adenosyl-homocysteine + H+ + BET → S-Adenosyl-L-methionine + Dimethylglycine  (cytosol)
2. S-adenosyl-L-methionine:sarcosine N-methyltransferase, EC 2.1.1.-, 2.1.1.156, 2.1.1.157
   S-Adenosyl-homocysteine + H+ + Dimethylglycine → S-Adenosyl-L-methionine + Sarcosine  (cytosol)

L-leucine degradation I
1. 4-methyl-2-oxopentanoate:NAD+ oxidoreductase (CoA-mehtylpropanoylating), EC 1.2.1.25
   NAD + CoA + 4MOP → NADH + CO2 + Isovaleryl-CoA  (cytosol)

heptadecane biosynthesis
1. stearate-[acyl-carrier-protein] ligase, EC 6.2.1.20
   ATP + ocdca + ACP → PPi + AMP + 2 H+ + Octadecanoyl-ACP  (cytosol)

L-isoleucine degradation I
1. (S)-3-methyl-2-oxopentanoate:NAD+ 2-oxidoreductase (CoA-methylbutanoylating), EC 1.2.1.-, 1.2.1.25
   NAD + CoA + 3MOP → NADH + CO2 + 2-Methylbutyryl-CoA  (cytosol)